# Streptomycin biosynthesis - Candidatus Nitrosocaldus cavascurensis
KEGG pathway ncv00521
Organism: Candidatus Nitrosocaldus cavascurensis (Prokaryotes > Archaea > Nitrososphaerota > Nitrosocaldus)
Projected from a reference pathway through KEGG orthologs, so not all of it need apply to this organism.
Class: Metabolism > Biosynthesis of other secondary metabolites

Streptomycin is an aminocyclitol-aminoglycoside antibiotic produced by Streptomyces griseus. Streptomycin consists of aminocyclitol (streptidine), 6-deoxyhexose (streptose), and N-methyl-L-glucosamine moieties, which are formed by independent biosynthetic pathways. All of the moieties are derived from D-glucose. The streptidine moiety is synthesized via myo-inositol, which is then oxidized at C-1 and transaminated to give scyllo-inosamine. After phosphorylation, the compound is transamidinated by arginine. The same procedure is repeated at the C-3 position. The streptose moiety is made from D-glucose via a dTDP-glucose pathway. The exact biosynthetic route for the N-methyl-L-glucosamine moiety is unknown, though the biosynthetic gene cluster have been proposed.

Reactions
- D-Glucose 1-phosphate <=> D-Glucose 6-phosphate (R08639, EC 5.4.2.2). Catalysed by phosphomannomutase / phosphoglucomutase: glmM (NCAV_0563).
- D-Glucose 6-phosphate <=> 1D-myo-Inositol 3-phosphate (R07324, EC 5.5.1.4). Catalysed by myo-inositol-1-phosphate synthase: NCAV_0160, ino (NCAV_1392).
- 1D-myo-Inositol 3-phosphate => myo-Inositol. 1D-myo-Inositol 3-phosphate + H2O <=> myo-Inositol + Orthophosphate (R01187, EC 3.1.3.25). Catalysed by myo-inositol-1(or 4)-monophosphatase: NCAV_0449.
